Organism: [Torrubiella] hemipterigena. Proteins placed by automatic annotation (unreviewed entries).

Sub-pathway: N(2)-acetyl-L-ornithine from L-glutamate
Step 1 of 4: amino-acid N-acetyltransferase (EC 2.3.1.1). Genes: VHEMI00480 (A0A0A1SQI8)
  L-glutamate + acetyl-CoA = N-acetyl-L-glutamate + CoA + H(+) [RHEA:24292]
Step 1 of 4: amino-acid N-acetyltransferase (EC 2.3.1.1); glutamate N-acetyltransferase (EC 2.3.1.35). Genes: VHEMI00997 (A0A0A1T3I3)
  L-glutamate + acetyl-CoA = N-acetyl-L-glutamate + CoA + H(+) [RHEA:24292]
  N(2)-acetyl-L-ornithine + L-glutamate = N-acetyl-L-glutamate + L-ornithine [RHEA:15349]
Step 2 of 4: acetylglutamate kinase (EC 2.7.2.8). Genes: VHEMI04071 (A0A0A1TD50)
  N-acetyl-L-glutamate + ATP = N-acetyl-L-glutamyl 5-phosphate + ADP [RHEA:14629]

Not placed at a step:
Other members. Genes: VHEMI02418 (A0A0A1SVN6), VHEMI06548 (A0A0A1T7L6), VHEMI09093 (A0A0A1T8R0), VHEMI05718 (A0A0A1THP9)

Pathway: L-arginine biosynthesis (amino-acid biosynthesis) in [Torrubiella] hemipterigena.
